Organism: Shewanella atlantica. Proteins placed by automatic annotation (unreviewed entries).

Sub-pathway: XMP from IMP
Step 1 of 1: IMP dehydrogenase (EC 1.1.1.205). Genes: guaB (EKG39_09605, A0A431WAT7)
  IMP + NAD(+) + H2O = XMP + NADH + H(+) [RHEA:11708]

Pathway: XMP biosynthesis via de novo pathway (purine metabolism) in Shewanella atlantica.
